Selenocysteinyl-tRNA(Sec) biosynthesis in Halorubrum saccharovorum

Class: Aminoacyl-tRNA biosynthesis. Proteins placed by automatic annotation (unreviewed entries).

Sub-pathway: L-seryl-tRNA(Sec) from L-serine and tRNA(Sec)
Step 1 of 1: serine--tRNA ligase (EC 6.1.1.11). Genes: serS (FK85_30360, A0A0F8D4N6)
  tRNA(Sec) + L-serine + ATP = L-seryl-tRNA(Sec) + AMP + diphosphate + H(+) [RHEA:42580]
  tRNA(Ser) + L-serine + ATP = L-seryl-tRNA(Ser) + AMP + diphosphate + H(+) [RHEA:12292]
